Organism: Sphingomonas aerophila. Proteins placed by automatic annotation (unreviewed entries).

Sub-pathway: glycine from L-serine
Step 1 of 1: glycine hydroxymethyltransferase (EC 2.1.2.1). Genes: glyA (FHS94_000210, A0A7W9ESQ7)
  (6R)-5,10-methylene-5,6,7,8-tetrahydrofolate + glycine + H2O = (6S)-5,6,7,8-tetrahydrofolate + L-serine [RHEA:15481]

Pathway: glycine biosynthesis (amino-acid biosynthesis) in Sphingomonas aerophila.
